Tyrosine, Tryptophan, and Phenylalanine Metabolism in Kosmotoga pacifica SLHLJ1
Subsystem of EMBL GEMs Kosmotoga pacifica SLHLJ1, a genome-scale metabolic model of Kosmotoga pacifica SLHLJ1. It holds 4 reactions and 8 genes.
The model file names no subsystems; reactions are grouped by the subsystem or pathway that their identifiers have in BiGG, VMH, KEGG or MetaCyc, so a group may be only a fragment of its pathway.

1. Phenylalanine transaminase (PHETA1), EC 2.6.1.9
   2-Oxoglutarate + L-Phenylalanine <-> L-Glutamate + Phenylpyruvate  (cytosol)
   Genes: WP_047754165.1 or WP_047754998.1 or WP_047755296.1

2. Tyrosine transaminase (TYRTA), EC 2.6.1.1, 2.6.1.5, 2.6.1.57
   2-Oxoglutarate + L-Tyrosine <-> 3-(4-Hydroxyphenyl)pyruvate + L-Glutamate  (cytosol)
   Genes: WP_047754165.1 or WP_047754998.1

3. Indolepyruvate ferredoxin oxidoreductase (hydroxyphenylpyvurate) (IOR3b)
   3-(4-Hydroxyphenyl)pyruvate + CoA + Ferredoxin (oxidized form 4:2) <-> CO2 + H+ + 4 Hydroxyphenylacetyl CoA C29H42N7O18P3S + Ferredoxin (reduced form 4:2)  (cytosol)
   Genes: WP_047755288.1 and WP_047755289.1 and WP_047755290.1 and WP_047755291.1

4. Tryptophan synthase (indole) (TRPS2), EC 4.2.1.20
   Indole + L-Serine -> H2O + L-Tryptophan  (cytosol)
   Genes: WP_047754634.1